A KEGG organism pathway
Organism: Mucilaginibacter sabulilitoris (Prokaryotes > Bacteria > Bacteroidota > Mucilaginibacter)
The steps and any description are KEGG's general ones. This genome's genes are matched to them by orthology.

Reaction sequence 1
(1) 5-Phospho-alpha-D-ribose 1-diphosphate + L-Glutamine => 5-Phosphoribosylamine. 5-Phosphoribosylamine + Diphosphate + L-Glutamate <=> L-Glutamine + 5-Phospho-alpha-D-ribose 1-diphosphate + H2O (R01072, EC 2.4.2.14). Catalysed by amidophosphoribosyltransferase: SNE25_10420.
(2) 5-Phosphoribosylamine => 5'-Phosphoribosylglycinamide. ATP + 5-Phosphoribosylamine + Glycine <=> ADP + Orthophosphate + 5'-Phosphoribosylglycinamide (R04144, EC 6.3.4.13). Catalysed by phosphoribosylamine---glycine ligase: purD (SNE25_30420).
(3) 5'-Phosphoribosylglycinamide => 5'-Phosphoribosyl-N-formylglycinamide. 10-Formyltetrahydrofolate + 5'-Phosphoribosylglycinamide <=> Tetrahydrofolate + 5'-Phosphoribosyl-N-formylglycinamide (R04325, EC 2.1.2.2). Catalysed by phosphoribosylglycinamide formyltransferase 1: purN (SNE25_06605).
(4) 5'-Phosphoribosyl-N-formylglycinamide => 2-(Formamido)-N1-(5'-phosphoribosyl)acetamidine. ATP + 5'-Phosphoribosyl-N-formylglycinamide + L-Glutamine + H2O <=> ADP + Orthophosphate + 2-(Formamido)-N1-(5'-phosphoribosyl)acetamidine + L-Glutamate (R04463, EC 6.3.5.3). Catalysed by phosphoribosylformylglycinamidine synthase subunit PurS: purS (SNE25_24695); phosphoribosylformylglycinamidine synthase subunit PurQ / glutaminase: purQ (SNE25_29890); phosphoribosylformylglycinamidine synthase subunit PurL: purL (SNE25_11855).
(5) 2-(Formamido)-N1-(5'-phosphoribosyl)acetamidine => Aminoimidazole ribotide. ATP + 2-(Formamido)-N1-(5'-phosphoribosyl)acetamidine <=> ADP + Orthophosphate + Aminoimidazole ribotide (R04208, EC 6.3.3.1). Catalysed by phosphoribosylformylglycinamidine cyclo-ligase: SNE25_11810.
(6) Aminoimidazole ribotide => 5-Carboxyamino-1-(5-phospho-D-ribosyl)imidazole. ATP + Aminoimidazole ribotide + HCO3- <=> ADP + Orthophosphate + 5-Carboxyamino-1-(5-phospho-D-ribosyl)imidazole (R07404, EC 6.3.4.18). Catalysed by 5-(carboxyamino)imidazole ribonucleotide synthase: SNE25_13885.
(7) 5-Carboxyamino-1-(5-phospho-D-ribosyl)imidazole <=> 1-(5-Phospho-D-ribosyl)-5-amino-4-imidazolecarboxylate (R07405, EC 5.4.99.18). Catalysed by 5-(carboxyamino)imidazole ribonucleotide mutase: purE (SNE25_13890).
(8) 1-(5-Phospho-D-ribosyl)-5-amino-4-imidazolecarboxylate <=> 1-(5'-Phosphoribosyl)-5-amino-4-(N-succinocarboxamide)-imidazole. ATP + 1-(5-Phospho-D-ribosyl)-5-amino-4-imidazolecarboxylate + L-Aspartate <=> ADP + Orthophosphate + 1-(5'-Phosphoribosyl)-5-amino-4-(N-succinocarboxamide)-imidazole (R04591, EC 6.3.2.6). Catalysed by phosphoribosylaminoimidazole-succinocarboxamide synthase: SNE25_16710.
(9) 1-(5'-Phosphoribosyl)-5-amino-4-(N-succinocarboxamide)-imidazole <=> 1-(5'-Phosphoribosyl)-5-amino-4-imidazolecarboxamide. 1-(5'-Phosphoribosyl)-5-amino-4-(N-succinocarboxamide)-imidazole <=> Fumarate + 1-(5'-Phosphoribosyl)-5-amino-4-imidazolecarboxamide (R04559, EC 4.3.2.2). Catalysed by adenylosuccinate lyase: purB (SNE25_21655).
(10) 1-(5'-Phosphoribosyl)-5-amino-4-imidazolecarboxamide => 1-(5'-Phosphoribosyl)-5-formamido-4-imidazolecarboxamide. 10-Formyltetrahydrofolate + 1-(5'-Phosphoribosyl)-5-amino-4-imidazolecarboxamide <=> Tetrahydrofolate + 1-(5'-Phosphoribosyl)-5-formamido-4-imidazolecarboxamide (R04560, EC 2.1.2.3). Catalysed by phosphoribosylaminoimidazolecarboxamide formyltransferase / IMP cyclohydrolase: purH (SNE25_28485).
(11) 1-(5'-Phosphoribosyl)-5-formamido-4-imidazolecarboxamide <=> IMP. IMP + H2O <=> 1-(5'-Phosphoribosyl)-5-formamido-4-imidazolecarboxamide (R01127, EC 3.5.4.10). Catalysed by phosphoribosylaminoimidazolecarboxamide formyltransferase / IMP cyclohydrolase: purH.

Reaction sequence 2
(1) IMP => Xanthosine 5'-phosphate. IMP + NAD+ + H2O <=> Xanthosine 5'-phosphate + NADH + H+ (R01130, EC 1.1.1.205). Catalysed by IMP dehydrogenase: guaB (SNE25_14975).
(2) Xanthosine 5'-phosphate => GMP. ATP + Xanthosine 5'-phosphate + Ammonia <=> AMP + Diphosphate + GMP (R01230, EC 6.3.5.2). Catalysed by GMP synthase (glutamine-hydrolysing): guaA (SNE25_10545). Alternatively: ATP + Xanthosine 5'-phosphate + L-Glutamine + H2O <=> AMP + Diphosphate + GMP + L-Glutamate (R01231, EC 6.3.5.2). Catalysed by GMP synthase (glutamine-hydrolysing): guaA.
(3) GMP <=> GDP. ATP + GMP <=> ADP + GDP (R00332, EC 2.7.4.8). Catalysed by guanylate kinase: gmk (SNE25_03480).
(4) GDP <=> GTP. ATP + GDP <=> ADP + GTP (R00330, EC 2.7.4.6). Catalysed by nucleoside-diphosphate kinase: SNE25_05620.

Reaction sequence 3
(1) IMP => N6-(1,2-Dicarboxyethyl)-AMP. GTP + IMP + L-Aspartate <=> GDP + Orthophosphate + N6-(1,2-Dicarboxyethyl)-AMP (R01135, EC 6.3.4.4). Catalysed by adenylosuccinate synthase: SNE25_27635.
(2) N6-(1,2-Dicarboxyethyl)-AMP => AMP. N6-(1,2-Dicarboxyethyl)-AMP <=> Fumarate + AMP (R01083, EC 4.3.2.2). Catalysed by adenylosuccinate lyase: purB.
(3) AMP <=> ADP. ATP + AMP <=> 2 ADP (R00127, EC 2.7.4.3). Catalysed by adenylate kinase: SNE25_07805.
(4) ADP <=> ATP. ATP + NDP <=> ADP + Nucleoside triphosphate (R00331, EC 2.7.4.6). Catalysed by nucleoside-diphosphate kinase: SNE25_05620.

Reaction sequence 4
(1) ADP => dADP. dADP + Thioredoxin disulfide + H2O <=> Thioredoxin + ADP (R02017, EC 1.17.4.1). Catalysed by ribonucleoside-diphosphate reductase alpha chain: SNE25_03520, SNE25_28590; ribonucleoside-diphosphate reductase beta chain: SNE25_28585.
(2) dADP <=> dATP. ATP + dADP <=> ADP + dATP (R01137, EC 2.7.4.6). Catalysed by nucleoside-diphosphate kinase: SNE25_05620.
(3) New starting compound: GDP => dGDP. dGDP + Thioredoxin disulfide + H2O <=> GDP + Thioredoxin (R02019, EC 1.17.4.1). Catalysed by ribonucleoside-diphosphate reductase alpha chain: SNE25_03520, SNE25_28590; ribonucleoside-diphosphate reductase beta chain: SNE25_28585.
(4) dGDP <=> dGTP. ATP + dGDP <=> ADP + dGTP (R01857, EC 2.7.4.6). Catalysed by nucleoside-diphosphate kinase: SNE25_05620.
(5) New starting compound: CDP => dCDP. dCDP + Thioredoxin disulfide + H2O <=> Thioredoxin + CDP (R02024, EC 1.17.4.1). Catalysed by ribonucleoside-diphosphate reductase alpha chain: SNE25_03520, SNE25_28590; ribonucleoside-diphosphate reductase beta chain: SNE25_28585.
(6) dCDP => dCTP. ATP + dCDP <=> ADP + dCTP (R02326, EC 2.7.4.6). Catalysed by nucleoside-diphosphate kinase: SNE25_05620.
(7) New starting compound: UDP => dUDP. dUDP + Thioredoxin disulfide + H2O <=> Thioredoxin + UDP (R02018, EC 1.17.4.1). Catalysed by ribonucleoside-diphosphate reductase alpha chain: SNE25_03520, SNE25_28590; ribonucleoside-diphosphate reductase beta chain: SNE25_28585.
(8) dUDP => dUTP. ATP + dUDP <=> ADP + dUTP (R02331, EC 2.7.4.6). Catalysed by nucleoside-diphosphate kinase: SNE25_05620.

Reaction sequence 5
(1) GMP => Guanosine. GMP + H2O <=> Guanosine + Orthophosphate (R01227, EC 3.1.3.5). Catalysed by 5'-nucleotidase: SNE25_22080; 5'/3'-nucleotidase: surE (SNE25_30965).
(2) Guanosine <=> Guanine. Guanosine + Orthophosphate <=> Guanine + alpha-D-Ribose 1-phosphate (R02147, EC 2.4.2.1). Catalysed by purine-nucleoside phosphorylase: SNE25_06575; purine/pyrimidine-nucleoside phosphorylase: SNE25_14195.
(3) Guanine => Xanthine. Guanine + H2O <=> Xanthine + Ammonia (R01676, EC 3.5.4.3). Catalysed by guanine deaminase: SNE25_10080.
(4) Xanthine => Urate. Xanthine + NAD+ + H2O <=> Urate + NADH + H+ (R02103, EC 1.17.1.4). Catalysed by xanthine dehydrogenase YagR molybdenum-binding subunit: SNE25_19075; xanthine dehydrogenase YagS FAD-binding subunit: SNE25_01530; xanthine dehydrogenase YagT iron-sulfur-binding subunit: SNE25_01535.

Reaction sequence 6 (genes listed for only part of it)
(1) AMP => IMP. Reaction R00181. No gene is listed for this step.
(2) IMP => Inosine. IMP + H2O <=> Inosine + Orthophosphate (R01126, EC 3.1.3.5). Catalysed by 5'-nucleotidase: SNE25_22080; 5'/3'-nucleotidase: surE.
(3) From the substrate of step 1: AMP => Adenosine. AMP + H2O <=> Adenosine + Orthophosphate (R00183, EC 3.1.3.5). Catalysed by 5'-nucleotidase: SNE25_22080; 5'/3'-nucleotidase: surE.
(4) Adenosine => Inosine. Reaction R01560. No gene is listed for this step.
(5) Inosine <=> Hypoxanthine. Inosine + Orthophosphate <=> Hypoxanthine + alpha-D-Ribose 1-phosphate (R01863, EC 2.4.2.1). Catalysed by purine-nucleoside phosphorylase: SNE25_06575; purine/pyrimidine-nucleoside phosphorylase: SNE25_14195.
(6) Hypoxanthine => Xanthine. Hypoxanthine + NAD+ + H2O <=> Xanthine + NADH + H+ (R01768, EC 1.17.1.4). Catalysed by xanthine dehydrogenase YagR molybdenum-binding subunit: SNE25_19075; xanthine dehydrogenase YagS FAD-binding subunit: SNE25_01530; xanthine dehydrogenase YagT iron-sulfur-binding subunit: SNE25_01535.
(7) Xanthine => Urate. Reaction R02103 (SNE25_19075, SNE25_01530, SNE25_01535), as in step 4 of reaction sequence 5.

Further reactions
D-Ribose 5-phosphate => 5-Phospho-alpha-D-ribose 1-diphosphate. ATP + D-Ribose 5-phosphate <=> AMP + 5-Phospho-alpha-D-ribose 1-diphosphate (R01049, EC 2.7.6.1). Catalysed by ribose-phosphate pyrophosphokinase: SNE25_07515.
1-(5'-Phosphoribosyl)-5-amino-4-imidazolecarboxamide <=> 5-Amino-4-imidazolecarboxyamide. 1-(5'-Phosphoribosyl)-5-amino-4-imidazolecarboxamide + Diphosphate <=> 5-Amino-4-imidazolecarboxyamide + 5-Phospho-alpha-D-ribose 1-diphosphate (R04378, EC 2.4.2.7). Catalysed by adenine phosphoribosyltransferase: SNE25_08460.
AMP => Adenine. AMP + H2O <=> Adenine + D-Ribose 5-phosphate (R00182, EC 3.2.2.4). Catalysed by AMP nucleosidase: SNE25_23805.
Hypoxanthine => IMP. IMP + Diphosphate <=> Hypoxanthine + 5-Phospho-alpha-D-ribose 1-diphosphate (R01132, EC 2.4.2.8). Catalysed by hypoxanthine phosphoribosyltransferase: hpt (SNE25_02470).
Adenine <=> Deoxyadenosine. Deoxyadenosine + Orthophosphate <=> Adenine + 2-Deoxy-D-ribose 1-phosphate (R02557, EC 2.4.2.1). Catalysed by purine-nucleoside phosphorylase: SNE25_06575.
Deoxyadenosine => dAMP. ATP + Deoxyadenosine <=> ADP + dAMP (R02089, EC 2.7.1.76). Catalysed by deoxyadenosine/deoxycytidine kinase: SNE25_14315.
dAMP <=> dADP. ATP + dAMP <=> ADP + dADP (R01547, EC 2.7.4.3). Catalysed by adenylate kinase: SNE25_07805.
dAMP <=> Deoxyadenosine. dAMP + H2O <=> Deoxyadenosine + Orthophosphate (R02088, EC 3.1.3.5). Catalysed by 5'-nucleotidase: SNE25_22080; 5'/3'-nucleotidase: surE.
Deoxyinosine <=> Hypoxanthine. Deoxyinosine + Orthophosphate <=> Hypoxanthine + 2-Deoxy-D-ribose 1-phosphate (R02748, EC 2.4.2.1). Catalysed by purine-nucleoside phosphorylase: SNE25_06575.
AMP <=> Adenine. AMP + Diphosphate <=> Adenine + 5-Phospho-alpha-D-ribose 1-diphosphate (R00190, EC 2.4.2.7). Catalysed by adenine phosphoribosyltransferase: SNE25_08460.
Adenosine <=> Adenine. Adenosine + Orthophosphate <=> Adenine + alpha-D-Ribose 1-phosphate (R01561, EC 2.4.2.1). Catalysed by purine-nucleoside phosphorylase: SNE25_06575; purine/pyrimidine-nucleoside phosphorylase: SNE25_14195.
Xanthine => Xanthosine 5'-phosphate. Xanthosine 5'-phosphate + Diphosphate <=> Xanthine + 5-Phospho-alpha-D-ribose 1-diphosphate (R02142, EC 2.4.2.8). Catalysed by hypoxanthine phosphoribosyltransferase: hpt.
Xanthosine 5'-phosphate => Xanthosine. Xanthosine 5'-phosphate + H2O <=> Xanthosine + Orthophosphate (R02719, EC 3.1.3.5). Catalysed by 5'-nucleotidase: SNE25_22080; 5'/3'-nucleotidase: surE.
Xanthosine <=> Xanthine. Xanthosine + Orthophosphate <=> Xanthine + alpha-D-Ribose 1-phosphate (R02297, EC 2.4.2.1). Catalysed by purine-nucleoside phosphorylase: SNE25_06575; purine/pyrimidine-nucleoside phosphorylase: SNE25_14195.
ATP => 3',5'-Cyclic AMP. ATP <=> 3',5'-Cyclic AMP + Diphosphate (R00089, EC 4.6.1.1). Catalysed by adenylate cyclase: SNE25_23430.
3',5'-Cyclic AMP => AMP. 3',5'-Cyclic AMP + H2O <=> AMP (R00191, EC 3.1.4.53). Catalysed by 3',5'-cyclic-AMP phosphodiesterase: SNE25_16380, SNE25_28950.
Guanine => GMP. GMP + Diphosphate <=> Guanine + 5-Phospho-alpha-D-ribose 1-diphosphate (R01229, EC 2.4.2.8). Catalysed by hypoxanthine phosphoribosyltransferase: hpt.
dGTP => dGMP. dGTP + H2O <=> dGMP + Diphosphate (R01855, EC 3.6.1.-). Catalysed by XTP/dITP diphosphohydrolase: SNE25_00745.
dGMP <=> Deoxyguanosine. dGMP + H2O <=> Deoxyguanosine + Orthophosphate (R01968, EC 3.1.3.5). Catalysed by 5'-nucleotidase: SNE25_22080; 5'/3'-nucleotidase: surE.
dGMP <=> dGDP. ATP + dGMP <=> ADP + dGDP (R02090, EC 2.7.4.8). Catalysed by guanylate kinase: gmk.
N6-Succino-2-amino-2'-deoxyadenylate => dZMP. N6-Succino-2-amino-2'-deoxyadenylate <=> dZMP + Fumarate (R12851, EC 4.3.2.2). Catalysed by adenylosuccinate lyase: purB.
dZMP => dZDP. dZMP + ATP <=> dZDP + ADP (R12852, EC 2.7.4.8). Catalysed by guanylate kinase: gmk.
dZDP => dZTP. dZDP + ATP <=> dZTP + ADP (R12853, EC 2.7.4.6). Catalysed by nucleoside-diphosphate kinase: SNE25_05620.
Deoxyguanosine <=> Guanine. Deoxyguanosine + Orthophosphate <=> Guanine + 2-Deoxy-D-ribose 1-phosphate (R01969, EC 2.4.2.1). Catalysed by purine-nucleoside phosphorylase: SNE25_06575.
GTP => Guanosine 3'-diphosphate 5'-triphosphate. ATP + GTP <=> AMP + Guanosine 3'-diphosphate 5'-triphosphate (R00429, EC 2.7.6.5). Catalysed by GTP diphosphokinase / guanosine-3',5'-bis(diphosphate) 3'-diphosphatase: SNE25_27625.
Guanosine 3'-diphosphate 5'-triphosphate <=> Guanosine 3',5'-bis(diphosphate). Guanosine 3'-diphosphate 5'-triphosphate + H2O <=> Guanosine 3',5'-bis(diphosphate) + Orthophosphate (R03409, EC 3.6.1.11, 3.6.1.40). Catalysed by exopolyphosphatase / guanosine-5'-triphosphate,3'-diphosphate pyrophosphatase: SNE25_21690, SNE25_22860.
Guanosine 3',5'-bis(diphosphate) <=> GDP. Guanosine 3',5'-bis(diphosphate) + H2O <=> GDP + Diphosphate (R00336, EC 3.1.7.2). Catalysed by GTP diphosphokinase / guanosine-3',5'-bis(diphosphate) 3'-diphosphatase: SNE25_27625.
GTP => 3',5'-Cyclic GMP. GTP <=> 3',5'-Cyclic GMP + Diphosphate (R00434, EC 4.6.1.1). Catalysed by adenylate cyclase: SNE25_23430.
IDP <=> ITP. ATP + IDP <=> ADP + ITP (R00722, EC 2.7.4.6). Catalysed by nucleoside-diphosphate kinase: SNE25_05620.
ITP => IMP. ITP + H2O <=> IMP + Diphosphate (R00720, EC 3.6.1.66). Catalysed by XTP/dITP diphosphohydrolase: SNE25_00745.
alpha-D-Ribose 1-phosphate <=> D-Ribose 5-phosphate (R01057, EC 5.4.2.2). Catalysed by phosphoglucomutase: SNE25_07960.
XTP => Xanthosine 5'-phosphate. XTP + H2O <=> Xanthosine 5'-phosphate + Diphosphate (R02720, EC 3.6.1.66). Catalysed by XTP/dITP diphosphohydrolase: SNE25_00745.
dIDP <=> dITP. ATP + dIDP <=> ADP + dITP (R03530, EC 2.7.4.6). Catalysed by nucleoside-diphosphate kinase: SNE25_05620.
dITP => 2'-Deoxyinosine 5'-phosphate. dITP + H2O <=> 2'-Deoxyinosine 5'-phosphate + Diphosphate (R03531, EC 3.6.1.66). Catalysed by XTP/dITP diphosphohydrolase: SNE25_00745.
3'-AMP => Adenosine. 3'-AMP + H2O <=> Adenosine + Orthophosphate (R01562, EC 3.1.3.6). Catalysed by 5'/3'-nucleotidase: surE.
Guanosine 3'-phosphate => Guanosine. Guanosine 3'-phosphate + H2O <=> Guanosine + Orthophosphate (R02148, EC 3.1.3.6). Catalysed by 5'/3'-nucleotidase: surE.
Sulfate => Adenylyl sulfate. ATP + Sulfate <=> Diphosphate + Adenylyl sulfate (R00529, EC 2.7.7.4). Catalysed by sulfate adenylyltransferase subunit 1: cysN (SNE25_09875); sulfate adenylyltransferase subunit 2: cysD (SNE25_09880).
Adenylyl sulfate => 3'-Phosphoadenylyl sulfate. ATP + Adenylyl sulfate <=> ADP + 3'-Phosphoadenylyl sulfate (R00509, EC 2.7.1.25). Catalysed by adenylylsulfate kinase: cysC (SNE25_11155), cysC (SNE25_27505).

Compounds on the reference map, across all species
ATP; ADP; CO2; Ammonia; AMP; GDP; Glycine; DNA; GTP; RNA; Glyoxylate; 3'-Phosphoadenylyl sulfate; Adenosine 3',5'-bisphosphate; Sulfate; L-Glutamine; ITP; Urea; IDP; D-Ribose 5-phosphate; 5-Phospho-alpha-D-ribose 1-diphosphate; IMP; dATP; GMP; Adenine; Carbamoyl phosphate; dADP; Oxalate; Adenosine; Adenylyl sulfate; Guanine; Hypoxanthine; dGTP; HCO3-; Inosine; ADP-ribose; Deoxyguanosine; dAMP; dGDP; dGMP; Urate; Xanthine; Guanosine; Allantoate; Deoxyadenosine; 3',5'-Cyclic AMP; (S)-Ureidoglycolate; alpha-D-Ribose 1-phosphate; Xanthosine 5'-phosphate; XTP; Oxalureate; 3',5'-Cyclic GMP; Guanosine 3',5'-bis(diphosphate); P1,P4-Bis(5'-adenosyl)tetraphosphate; P1,P4-Bis(5'-guanosyl) tetraphosphate; dIDP; dITP; 3'-AMP; Oxamate; Xanthosine; (S)-Ureidoglycine; (R)(-)-Allantoin; (S)-Allantoin; 2',3'-Cyclic AMP; N-Formiminoglycine; 5-Phosphoribosylamine; Aminoimidazole ribotide; Adenosine tetraphosphate; Inosine 5'-tetraphosphate; N6-(1,2-Dicarboxyethyl)-AMP; 5'-Phosphoribosylglycinamide; 5-Amino-4-imidazolecarboxyamide; 5'-Phosphoribosyl-N-formylglycinamide; P1,P4-Bis(5'-xanthosyl) tetraphosphate; Guanosine 3'-diphosphate 5'-triphosphate; 2-(Formamido)-N1-(5'-phosphoribosyl)acetamidine; 1-(5'-Phosphoribosyl)-5-amino-4-imidazolecarboxamide; 1-(5'-Phosphoribosyl)-5-formamido-4-imidazolecarboxamide; 1-(5-Phospho-D-ribosyl)-5-amino-4-imidazolecarboxylate; 1-(5'-Phosphoribosyl)-5-amino-4-(N-succinocarboxamide)-imidazole; 5-Aminoimidazole; Deoxyinosine; Urate-3-ribonucleoside; 5-Ureido-4-imidazole carboxylate; 5-Amino-4-imidazole carboxylate; Acetyl adenylate; Guanosine 3'-phosphate; 2',3'-Cyclic GMP; Imidazolone; 2'-Deoxyinosine 5'-phosphate; P1,P3-Bis(5'-adenosyl) triphosphate; 5'-Benzoylphosphoadenosine; 5'-Butyrylphosphoinosine; 5-Hydroxyisourate; 5-Hydroxy-2-oxo-4-ureido-2,5-dihydro-1H-imidazole-5-carboxylate; 5-Carboxyamino-1-(5-phospho-D-ribosyl)imidazole; N6-Succino-2-amino-2'-deoxyadenylate; dZMP; dZDP; dZTP; 8-Hydroxyadenine; 2,8-Dihydroxyadenine

This pathway is Purine metabolism - Mucilaginibacter sabulilitoris.
KEGG pathway msab00230
Class: Metabolism > Nucleotide metabolism

Modules complete in this genome
De novo purine biosynthesis, PRPP + glutamine => IMP (M00048)
Adenine ribonucleotide biosynthesis, IMP => ADP,ATP (M00049)
Guanine ribonucleotide biosynthesis, IMP => GDP,GTP (M00050)
Deoxyribonucleotide biosynthesis, ADP/GDP/CDP/UDP => dATP/dGTP/dCTP/dUTP (M00053)
PRPP biosynthesis, ribose-5P => PRPP (M00005)
Guanine ribonucleotide degradation, GMP => Urate (M00959)

Related pathways
Pentose phosphate pathway; Arginine biosynthesis; Alanine, aspartate and glutamate metabolism; Glycine, serine and threonine metabolism; Histidine metabolism; Glyoxylate and dicarboxylate metabolism; Thiamine metabolism; Riboflavin metabolism; Folate biosynthesis
